Organism: Mus musculus (translated from human by orthology)

Regulation collected from pathway and interaction resources:
1. Cdt1 (DNA replication factor Cdt1) inhibits [this gene product] [BioGRID, DIP, HINT, HPRD, IntAct, Lit-BM-17, SPIKE, Wang; PMID 15257290, 17261582, 18617514, 19906994, 22581055, 11125146, 14993212, 16482215, 17318181, 18162579, 21543332, 26496610, 33961781, 15232106, 27107012, 14578910, 15138268, 15855168, 18184650, 20980834, 17145710]
2. Aurka (Aurora kinase A) activates [this gene product] [PhosphoSite, RLIMS-P, SIGNOR, Sparser, iPTMnet; PMID 23695679, 26380219, 30241373]
3. Mcidas (Multicilin) inhibits [this gene product] [HINT, IntAct, KEGG-MEDICUS; PMID 21543332, 24064211, 33961781]
4. E2f1 (Transcription factor E2F1) activates [this gene product] [ACSN, SPIKE; PMID 14990995, 18319725]
5. E2f2 (Transcription factor E2F2) activates [this gene product] [ACSN, SPIKE; PMID 14990995, 18319725]
6. E2f3 activates [this gene product] [ACSN, SPIKE; PMID 14990995, 18319725]
7. E2f4 (Transcription factor E2F4) activates [this gene product] [ACSN, SPIKE; PMID 14990995, 18319725]
8. E2f5 (Transcription factor E2F5) inhibits [this gene product] [ACSN, SPIKE; PMID 14990995, 18319725]
9. Abl1 (Tyrosine-protein kinase ABL1) activates [this gene product] [PhosphoSite, REACH, RLIMS-P, SIGNOR, Sparser; PMID 24789045]
10. Csnk2a1 (Casein kinase II subunit alpha) acts on [this gene product] [PhosphoSite, iPTMnet; PMID 22615398]
11. Spop (Speckle-type POZ protein) inhibits [this gene product] [HINT, SIGNOR; PMID 34599168]
12. Ar (Androgen receptor) regulates transcription of [this gene product] [HTRIdb; PMID 20610535]
13. E2f1 (Transcription factor E2F1) induces transcription of [this gene product] [GEREDB, PAZAR, TFactS, DoRothEA confidence A; PMID 14990995]
14. E2f4 (Transcription factor E2F4) induces transcription of [this gene product] [GEREDB, PAZAR, TFactS, DoRothEA confidence A; PMID 14990995]
15. Phosphorylation at Thr25 by Aurka [PhosphoSite, RLIMS-P, SIGNOR, Sparser; PMID 23695679, 26380219, 30241373]
16. Phosphorylation at Ser186 by Csnk2a1 [PhosphoSite]
17. Binding partners, no direction known: Ccdc146 [HINT, HuRI, IntAct; PMID 33961781, 25416956, 31515488, 32296183]; Cdkn1a [HPRD, Lit-BM-17, SPIKE; PMID 15232106, 16189514]; Cdkn2b [HINT, HPRD, Lit-BM-17, SPIKE; PMID 27229929, 15232106, 17145710]; Hoxc9 [HINT, HPRD, IntAct; PMID 14973489, 22615398]; Hoxd10 [HINT, HPRD; PMID 14973489, 22615398]; Mcm6 [HPRD, Lit-BM-17, SPIKE; PMID 15232106, 16189514]; Scmh1 [HPRD, SPIKE; PMID 14973489, 16713569]; Six3 [HINT, HPRD; PMID 14973488, 22615398]

Target: Gmnn
Identifier: O88513
Protein name: Geminin